FAD biosynthesis in Pseudothioclava arenosa

Class: Cofactor biosynthesis. Proteins placed by automatic annotation (unreviewed entries).

Sub-pathway: FAD from FMN
Step 1 of 1: FAD synthase (EC 2.7.7.2); riboflavin kinase (EC 2.7.1.26). Genes: CLN94_04355 (A0A2A4CRA5)
  FMN + ATP + H(+) = FAD + diphosphate [RHEA:17237]
  riboflavin + ATP = FMN + ADP + H(+) [RHEA:14357]
